Organism: Fasciola gigantica. Proteins placed by automatic annotation (unreviewed entries).

Sub-pathway: protoheme from protoporphyrin-IX
Step 1 of 1: protoporphyrin ferrochelatase (EC 4.98.1.1). Genes: FGIG_02109 (A0A504YLL9)
  heme b + 2 H(+) = protoporphyrin IX + Fe(2+) [RHEA:22584]

Pathway: protoheme biosynthesis (porphyrin-containing compound metabolism) in Fasciola gigantica.
